Organism: Physcomitrium patens
Source: MapMan bin assignment (MapMan store resource 542)

Dehydrogenase (10):
pp3s46_190v3.1, pp3c10_3450v3.1, pp3c7_2490v3.1, pp3c24_8780v3.1, pp3c1_23260v3.1, pp3c14_13300v3.1, pp3c20_10460v3.1, pp3c14_2990v3.1, pp3c23_16910v3.1, pp3c11_23190v3.1

6-phosphogluconolactonase (2):
pp3c24_17310v3.1, pp3c2_37930v3.1

6-phosphogluconate dehydrogenase (4):
pp3c15_23960v3.1, pp3c13_21630v3.1, pp3c12_10460v3.1, pp3c9_24310v3.1

MapMan bin: Carbohydrate metabolism > oxidative pentose phosphate pathway > oxidative phase
Identifier: 3.9.1
Parent bin: Carbohydrate metabolism > oxidative pentose phosphate pathway
Child terms with annotated genes: Carbohydrate metabolism > oxidative pentose phosphate pathway > oxidative phase > glucose-6-phosphate dehydrogenase (10); Carbohydrate metabolism > oxidative pentose phosphate pathway > oxidative phase > 6-phosphogluconolactonase (2); Carbohydrate metabolism > oxidative pentose phosphate pathway > oxidative phase > 6-phosphogluconate dehydrogenase (4)
